Pathway: Biosynthesis of unsaturated fatty acids - Moraxella nasibovis
KEGG pathway mnj01040
Organism: Moraxella nasibovis (Prokaryotes > Bacteria > other Gammaproteobacteria > Moraxella)
Genes are placed on KEGG's reference pathway by orthology. The organism may not use every step.
Class: Metabolism > Lipid metabolism

## Reactions
* Palmitoyl-CoA => Hexadecanoic acid. Palmitoyl-CoA + H2O <=> CoA + Hexadecanoic acid (R01274, EC 3.1.2.20). Catalysed by acyl-CoA thioesterase II: LU290_00550.
* Stearoyl-CoA => Oleoyl-CoA. Stearoyl-CoA + 2 Ferrocytochrome b5 + Oxygen + 2 H+ <=> Oleoyl-CoA + 2 Ferricytochrome b5 + 2 H2O (R02222, EC 1.14.19.1). Catalysed by stearoyl-CoA desaturase (Delta-9 desaturase): LU290_08285.
* Palmitoyl-CoA => Palmitoleoyl-CoA. Palmitoyl-CoA + 2 Ferrocytochrome b5 + Oxygen + 2 H+ <=> Palmitoleoyl-CoA + 2 Ferricytochrome b5 + 2 H2O (R12173, EC 1.14.19.1). Catalysed by stearoyl-CoA desaturase (Delta-9 desaturase): LU290_08285.
